Selenocysteinyl-tRNA(Sec) biosynthesis in Rhodothermus profundi

Class: Aminoacyl-tRNA biosynthesis. Proteins placed by automatic annotation (unreviewed entries).

Sub-pathway: L-seryl-tRNA(Sec) from L-serine and tRNA(Sec)
Step 1 of 1: serine--tRNA ligase (EC 6.1.1.11). Genes: serS (SAMN04488087_0200, A0A1M6PIU5)
  tRNA(Sec) + L-serine + ATP = L-seryl-tRNA(Sec) + AMP + diphosphate + H(+) [RHEA:42580]
  tRNA(Ser) + L-serine + ATP = L-seryl-tRNA(Ser) + AMP + diphosphate + H(+) [RHEA:12292]
